# redox > misc;N-metabolism > nitrate metabolism

Organism: Chlamydomonas reinhardtii
Source: MapMan bin assignment (MapMan 3, JGI v5.5)

redox > misc;N-metabolism > nitrate metabolism > NR (1):
- CHLRE_03g145547v5 (uncharacterized protein)

Parent bin: redox > misc;N-metabolism
Child terms with annotated genes: redox > misc;N-metabolism > nitrate metabolism > NR (1)
